Organism: Cardamine hirsuta
Source: MapMan bin assignment (PLAZA 5.0)

Genes assigned to this bin (1):
- CARHR060320

MapMan bin: Photosynthesis > photophosphorylation > photosystem II > PS-II complex > component PsbY
Identifier: 1.1.1.2.13
Parent bin: Photosynthesis > photophosphorylation > photosystem II > PS-II complex
